Dimethylallyl diphosphate biosynthesis in Parapedobacter koreensis

Class: Isoprenoid biosynthesis. Proteins placed by automatic annotation (unreviewed entries).

Other members. Genes: SAMN05421740_105276 (A0A1H7QBJ7)
